Terpenoid backbone biosynthesis in Psychromonas sp. CNPT3
Subsystem of KBase model GCF_000153405.2, a genome-scale metabolic model of Psychromonas sp. CNPT3. It holds 12 reactions and 8 genes.
The model file names no subsystems; reactions are grouped by the subsystem or pathway that their identifiers have in BiGG, VMH, KEGG or MetaCyc, so a group may be only a fragment of its pathway.

reaction | equation | compartment | EC | gene rule | PMID
dimethyallyl diphosphate:NADP+ oxidoreductase | NADPH + H+ + 1-Hydroxy-2-methyl-2-butenyl 4-diphosphate -> H2O + NADP + DMAPP | cytosol | 1.17.1.2 | PCNPT3_RS02200 | -
Dimethylallyl-diphosphate:isopentenyl-diphosphate | Isopentenyldiphosphate + DMAPP -> PPi + H+ + Geranyldiphosphate | cytosol | 2.5.1.1 | PCNPT3_RS02365 and PCNPT3_RS08290 | -
Geranyl-diphosphate:isopentenyl-diphosphate geranyltrans-transferase | Isopentenyldiphosphate + Geranyldiphosphate -> PPi + H+ + Farnesyldiphosphate | cytosol | 2.5.1.10 | PCNPT3_RS02365 and PCNPT3_RS08290 | -
trans,trans-Farnesyl-diphosphate:isopentenyl-diphosphate farnesyltranstransferase | Isopentenyldiphosphate + Farnesyldiphosphate -> PPi + H+ + Geranylgeranyl diphosphate | cytosol | 2.5.1.29 | PCNPT3_RS02365 | -
Undecaprenyl diphosphate synthase | 8 Isopentenyldiphosphate + Farnesyldiphosphate <-> 8 PPi + 8 H+ + Bactoprenyl diphosphate | cytosol | 2.5.1.31 | PCNPT3_RS10590 | -
1-Deoxy-D-xylulose-5-phosphate isomeroreductase | NADP + 2-C-methyl-D-erythritol4-phosphate <-> NADPH + H+ + 1-deoxy-D-xylulose5-phosphate | cytosol | 1.1.1.267 | PCNPT3_RS10580 | -
1-hydroxy-2-methyl-2-(E)-butenyl 4-diphosphate reductase (dmpp) | NADH + H+ + 1-Hydroxy-2-methyl-2-butenyl 4-diphosphate -> H2O + NAD + DMAPP | cytosol | 1.17.1.2 | PCNPT3_RS02200 | -
isopentenyl-diphosphate:NAD+ oxidoreductase | NADH + H+ + 1-Hydroxy-2-methyl-2-butenyl 4-diphosphate -> H2O + NAD + Isopentenyldiphosphate | cytosol | 1.17.1.2 | PCNPT3_RS02200 | -
CTP: 2-C-Methyl-D-erythritol 4-phosphate cytidylyltransferase | CTP + 2-C-methyl-D-erythritol4-phosphate <-> PPi + 4--cytidine5-diphospho-2-C-methyl-D-erythritol | cytosol | 2.7.7.60 | PCNPT3_RS10415 | -
ATP:4-(Cytidine 5'-diphospho)-2-C-methyl-D-erythritol 2-phosphotransferase | ATP + 4--cytidine5-diphospho-2-C-methyl-D-erythritol <-> ADP + H+ + 2-phospho-4--cytidine5-diphospho-2-C-methyl-D-erythritol | cytosol | 2.7.1.148 | PCNPT3_RS09140 | -
2-Phospho-4-(cytidine 5'-diphospho)-2-C-methyl-D-erythritol CMP-lyase (cyclizing) | 2-phospho-4--cytidine5-diphospho-2-C-methyl-D-erythritol <-> CMP + 2-C-methyl-D-erythritol2-4-cyclodiphosphate | cytosol | 4.6.1.12 | PCNPT3_RS10410 | -
isopentenyl-diphosphate:NAD(P)+ oxidoreductase | NADPH + H+ + 1-Hydroxy-2-methyl-2-butenyl 4-diphosphate -> H2O + NADP + Isopentenyldiphosphate | cytosol | 1.17.1.2 | PCNPT3_RS02200 | -

Genes: PCNPT3_RS02200, PCNPT3_RS02365, PCNPT3_RS10580, PCNPT3_RS10410, PCNPT3_RS09140, PCNPT3_RS10415, PCNPT3_RS08290, PCNPT3_RS10590